Organism: Nocardioides immobilis. Proteins placed by automatic annotation (unreviewed entries).

Sub-pathway: AMP from ADP
Step 1 of 1: adenylate kinase (EC 2.7.4.3). Genes: adk (D0Z08_10505, A0A417Y361)
  AMP + ATP = 2 ADP [RHEA:12973]

Sub-pathway: AMP from adenine
Step 1 of 1: adenine phosphoribosyltransferase (EC 2.4.2.7). Genes: apt (D0Z08_24720, A0A417XVJ9)
  AMP + diphosphate = 5-phospho-alpha-D-ribose 1-diphosphate + adenine [RHEA:16609]

Pathway: AMP biosynthesis via salvage pathway (purine metabolism) in Nocardioides immobilis.
